# Monobactam biosynthesis - Desulfovibrio mangrovi
KEGG pathway psyf00261
Organism: Desulfovibrio mangrovi (Prokaryotes > Bacteria > Thermodesulfobacteriota > Desulfovibrio)
Genes are placed on KEGG's reference pathway by orthology. The organism may not use every step.
Only part of this genome's gene assignments is listed here.
Class: Metabolism > Biosynthesis of other secondary metabolites

Reactions:
  L-Aspartate => 4-Phospho-L-aspartate. ATP + L-Aspartate <=> ADP + 4-Phospho-L-aspartate (R00480, EC 2.7.2.4). Catalysed by aspartate kinase: N1030_05215.
  Sulfate => Adenylyl sulfate. ATP + Sulfate <=> Diphosphate + Adenylyl sulfate (R00529, EC 2.7.7.4). Catalysed by sulfate adenylyltransferase: sat (N1030_06505).
  Pyruvate + L-Aspartate 4-semialdehyde => (2S,4S)-4-Hydroxy-2,3,4,5-tetrahydrodipicolinate. L-Aspartate 4-semialdehyde + Pyruvate <=> (2S,4S)-4-Hydroxy-2,3,4,5-tetrahydrodipicolinate + H2O (R10147, EC 4.3.3.7). Catalysed by 4-hydroxy-tetrahydrodipicolinate synthase: dapA (N1030_04225).
  (2S,4S)-4-Hydroxy-2,3,4,5-tetrahydrodipicolinate => 2,3,4,5-Tetrahydrodipicolinate. 2,3,4,5-Tetrahydrodipicolinate + NAD+ + H2O <=> (2S,4S)-4-Hydroxy-2,3,4,5-tetrahydrodipicolinate + NADH + H+ (R04198, EC 1.17.1.8). Catalysed by 4-hydroxy-tetrahydrodipicolinate reductase: dapB (N1030_05625).
  (2S,4S)-4-Hydroxy-2,3,4,5-tetrahydrodipicolinate => 2,3,4,5-Tetrahydrodipicolinate. 2,3,4,5-Tetrahydrodipicolinate + NADP+ + H2O <=> (2S,4S)-4-Hydroxy-2,3,4,5-tetrahydrodipicolinate + NADPH + H+ (R04199, EC 1.17.1.8). Catalysed by 4-hydroxy-tetrahydrodipicolinate reductase: dapB.

Other genes on the map:
  N1030_15660: aspartate-semialdehyde dehydrogenase [K00133; EC 1.2.1.11]
